Pathway: Mycolic acid biosynthesis - Candidatus Izimoplasma sp. HR1
KEGG pathway mbj00074
Organism: Candidatus Izimoplasma sp. HR1 (Prokaryotes > Bacteria > Mycoplasmatota > Izemoplasma)
Derived from the reference map by orthology, which does not show that the pathway is active here.
Class: Metabolism > Lipid metabolism

Reactions
Malonyl-CoA + Acyl-carrier protein => Malonyl-[acyl-carrier protein]. Malonyl-CoA + Acyl-carrier protein <=> CoA + Malonyl-[acyl-carrier protein] (R01626, EC 2.3.1.39). Catalysed by [acyl-carrier-protein] S-malonyltransferase: fabD (KQ51_00030).
Apo-[acyl-carrier protein] => Acyl-carrier protein. CoA + Apo-[acyl-carrier protein] <=> Adenosine 3',5'-bisphosphate + Acyl-carrier protein (R01625, EC 2.7.8.7). Catalysed by holo-[acyl-carrier protein] synthase: acpS (KQ51_00465).

Other genes on the map
acpP_1 (KQ51_00037): Acyl carrier protein [K02078]
acpP_2 (KQ51_01749): Acyl carrier protein [K02078]
